L-leucine biosynthesis in Virgibacillus profundi

Class: Amino-acid biosynthesis. Proteins placed by automatic annotation (unreviewed entries).

Sub-pathway: L-leucine from 3-methyl-2-oxobutanoate
Step 1 of 4: 2-isopropylmalate synthase (EC 2.3.3.13). Genes: leuA (CIL05_04075, A0A2A2IFX7)
  3-methyl-2-oxobutanoate + acetyl-CoA + H2O = (2S)-2-isopropylmalate + CoA + H(+) [RHEA:21524]
Step 2 of 4: 3-isopropylmalate dehydratase (EC 4.2.1.33). Genes: leuC (CIL05_04085, A0A2A2IIH1), leuD (CIL05_04090, A0A2A2III7)
  (2R,3S)-3-isopropylmalate = (2S)-2-isopropylmalate [RHEA:32287]
Step 3 of 4: 3-isopropylmalate dehydrogenase (EC 1.1.1.85). Genes: leuB (CIL05_04080, A0A2A2IH96)
  (2R,3S)-3-isopropylmalate + NAD(+) = 4-methyl-2-oxopentanoate + CO2 + NADH [RHEA:32271]
Step 4 of 4: branched-chain-amino-acid transaminase (EC 2.6.1.42). Genes: CIL05_04050 (A0A2A2IHV0)
  L-valine + 2-oxoglutarate = 3-methyl-2-oxobutanoate + L-glutamate [RHEA:24813]
  L-leucine + 2-oxoglutarate = 4-methyl-2-oxopentanoate + L-glutamate [RHEA:18321]
  L-isoleucine + 2-oxoglutarate = (S)-3-methyl-2-oxopentanoate + L-glutamate [RHEA:24801]
